Cytoskeleton organisation > microtubular network > microtubule Tubulin heterodimer formation > Augmin gamma-Tubulin Ring Complex recruiting complex > component AUG2
Lactuca sativa, MapMan bin assignment (PLAZA 5.0)

Identifier: 20.1.2.2.2
Parent bin: Cytoskeleton organisation > microtubular network > microtubule Tubulin heterodimer formation > Augmin gamma-Tubulin Ring Complex recruiting complex

Genes assigned to this bin (2):
- Lsat_1_v5_gn_9_105760
- Lsat_1_v5_gn_5_124360
